One subsystem of EMBL GEMs Pseudonocardia ammonioxydans CGMCC 4 1877, a genome-scale metabolic model of Pseudonocardia ammonioxydans CGMCC 4 1877: 3 reactions and 2 genes.
The model file names no subsystems; reactions are grouped by the subsystem or pathway that their identifiers have in BiGG, VMH, KEGG or MetaCyc, so a group may be only a fragment of its pathway.

1. Nicotinate-mononucleotide adenylyltransferase, EC 6.3.5.1
   ATP + Deamino-NAD+ + L-Glutamine + H2O -> AMP + L-Glutamate + H+ + Nicotinamide adenine dinucleotide + Diphosphate  (cytosol)
   Genes: WP_093340880.1

2. NMN synthetase, EC 2.4.2.12
   H+ + Nicotinamide + 5-Phospho-alpha-D-ribose 1-diphosphate -> NMN + Diphosphate  (cytosol)
   Genes: WP_093355671.1

3. Nicotinamide ribonucleotide phosphohydrolase, EC 3.1.3.5
   H2O + NMN -> Phosphate + N Ribosylnicotinamide C11H15N2O5  (cytosol)

Subsystem: NAD Metabolism